L-methionine biosynthesis via de novo pathway in Soehngenia longivitae

Class: Amino-acid biosynthesis. Proteins placed by automatic annotation (unreviewed entries).

Sub-pathway: L-homoserine from L-aspartate
Step 1 of 3: aspartate kinase (EC 2.7.2.4). Genes: E4100_02725 (A0A4Z0D9F7)
  L-aspartate + ATP = 4-phospho-L-aspartate + ADP [RHEA:23776]
Step 2 of 3: aspartate-semialdehyde dehydrogenase (EC 1.2.1.11). Genes: asd (E4100_02730, A0A4Z0D9C1)
  L-aspartate 4-semialdehyde + phosphate + NADP(+) = 4-phospho-L-aspartate + NADPH + H(+) [RHEA:24284]
Step 3 of 3: homoserine dehydrogenase (EC 1.1.1.3). Genes: E4100_02735 (A0A4Z0D9J7)
  L-homoserine + NADP(+) = L-aspartate 4-semialdehyde + NADPH + H(+) [RHEA:15761]
